EMBL GEMs Afipia clevelandensis ATCC 49720: Fatty Acid Metabolism
Organism: Afipia clevelandensis ATCC 49720
3 reactions.
The model file names no subsystems; reactions are grouped by the subsystem or pathway that their identifiers have in BiGG, VMH, KEGG or MetaCyc, so a group may be only a fragment of its pathway.

1. Fatty acid oxidation (tetradecanoate) (FAO1)
   ATP + 7 Coenzyme A + 6 Flavin adenine dinucleotide oxidized + 6 H2O + 6 Nicotinamide adenine dinucleotide + Tetradecanoate (n-C14:0) => 7 Acetyl-CoA + AMP + 6 Flavin adenine dinucleotide reduced + 6 H+ + 6 Nicotinamide adenine dinucleotide - reduced + Diphosphate  (cytosol)

2. Fatty acid oxidation (n-C16:0) (FAO2)
   ATP + 8 Coenzyme A + 7 Flavin adenine dinucleotide oxidized + 7 H2O + Hexadecanoate (n-C16:0) + 7 Nicotinamide adenine dinucleotide => 8 Acetyl-CoA + AMP + 7 Flavin adenine dinucleotide reduced + 7 H+ + 7 Nicotinamide adenine dinucleotide - reduced + Diphosphate  (cytosol)

3. PLIPA1E180, EC 3.1.1.32
   H2O + Phosphatidylethanolamine (dioctadecanoyl, n-C18:0) => 2-Acyl-sn-glycero-3-phosphoethanolamine (n-C18:0) + H+ + Octadecanoate (n-C18:0)  (cytosol)